S-adenosyl-L-methionine biosynthesis in Vulgatibacter incomptus

Class: Amino-acid biosynthesis. Proteins placed by automatic annotation (unreviewed entries).

Other members. Genes: AKJ08_2748 (A0A0K1PG18), AKJ08_3025 (A0A0K1PGH2)
